MapMan bin: RNA processing > organelle machinery > RNA modification > C-to-U RNA editing > PPR-type RNA editing factor activities > RNA editing factor (RARE1)
Species: Fragaria vesca
Database: MapMan bin assignment (PLAZA 5.0)
Identifier: 16.11.3.3.4.54
Parent bin: RNA processing > organelle machinery > RNA modification > C-to-U RNA editing > PPR-type RNA editing factor activities

Genes assigned to this bin (1):
- FvH4_4g22810
